Galactose metabolism in Oceanobacillus limi

Class: Carbohydrate metabolism. Proteins placed by automatic annotation (unreviewed entries).

Member: UDP-glucose 4-epimerase (EC 5.1.3.2). Genes: SAMN05216389_10389 (A0A1I0A5Q9)
  UDP-alpha-D-glucose = UDP-alpha-D-galactose [RHEA:22168]
